Pathway: Amino sugar and nucleotide sugar metabolism - Enoplosus armatus (old wife)
KEGG pathway earm00520
Organism: Enoplosus armatus (old wife) (Eukaryotes > Animals > Fishes > other Teleostei)
The steps and any description are KEGG's general ones. This genome's genes are matched to them by orthology.
Only part of this genome's gene assignments is listed here.
Class: Metabolism > Glycan biosynthesis and metabolism

[UDP-GlcNAc biosynthesis, eukaryotes, Fru-6P => UDP-GlcNAc (module M00892, complete in this genome)]
(1) D-Fructose 6-phosphate => D-Glucosamine 6-phosphate. L-Glutamine + D-Fructose 6-phosphate <=> L-Glutamate + D-Glucosamine 6-phosphate (R00768, EC 2.6.1.16). Catalysed by glutamine---fructose-6-phosphate transaminase (isomerizing): 139283631, gfpt2 (139291163).
(2) D-Glucosamine 6-phosphate => N-Acetyl-D-glucosamine 6-phosphate. Acetyl-CoA + D-Glucosamine 6-phosphate <=> CoA + N-Acetyl-D-glucosamine 6-phosphate (R02058, EC 2.3.1.4). Catalysed by glucosamine-phosphate N-acetyltransferase: gnpnat1 (139284213).
(3) N-Acetyl-D-glucosamine 6-phosphate <=> N-Acetyl-alpha-D-glucosamine 1-phosphate (R08193, EC 5.4.2.3). Catalysed by phosphoacetylglucosamine mutase: pgm3 (139302346).
(4) N-Acetyl-alpha-D-glucosamine 1-phosphate => UDP-N-acetyl-alpha-D-glucosamine. UTP + N-Acetyl-alpha-D-glucosamine 1-phosphate <=> Diphosphate + UDP-N-acetyl-alpha-D-glucosamine (R00416, EC 2.7.7.23). Catalysed by UDP-N-acetylglucosamine/UDP-N-acetylgalactosamine diphosphorylase: uap1 (139287609), uap1l1 (139301317).

[UDP-Glc biosynthesis, Glc => UDP-Glc (module M00549, complete in this genome)]
(1) alpha-D-Glucose => alpha-D-Glucose 6-phosphate. ATP + alpha-D-Glucose <=> ADP + alpha-D-Glucose 6-phosphate (R01786, EC 2.7.1.2). Catalysed by glucokinase: gck (139283839).
(2) alpha-D-Glucose 6-phosphate <=> D-Glucose 1-phosphate. D-Glucose 1-phosphate <=> alpha-D-Glucose 6-phosphate (R00959, EC 5.4.2.2). Catalysed by phosphoglucomutase: pgm1 (139287348), 139296325; phosphoglucomutase / phosphopentomutase: pgm2 (139294861).
(3) D-Glucose 1-phosphate <=> UDP-glucose. UTP + D-Glucose 1-phosphate <=> Diphosphate + UDP-glucose (R00289, EC 2.7.7.9). Catalysed by UTP--glucose-1-phosphate uridylyltransferase: ugp2b (139294208), 139296038.

[GDP-Man biosynthesis, Man => GDP-Man (module M01015, complete in this genome)]
(1) D-Mannose => D-Mannose 6-phosphate. Reaction R01326.
(2) D-Mannose 6-phosphate <=> D-Mannose 1-phosphate (R01818, EC 5.4.2.8). Catalysed by phosphomannomutase: pmm2 (139291135), 139300197.
(3) D-Mannose 1-phosphate <=> GDP-mannose. GTP + D-Mannose 1-phosphate <=> Diphosphate + GDP-mannose (R00885, EC 2.7.7.13). Catalysed by mannose-1-phosphate guanylyltransferase: gmppb (139282282), gmppaa (139292433).

[UDP-Xyl/L-Ara biosynthesis, UDP-Glc => UDP-Xyl => UDP-L-Ala (module M00997, partly present)]
(1) UDP-glucose => UDP-glucuronate. UDP-glucose + H2O + 2 NAD+ <=> UDP-glucuronate + 2 NADH + 2 H+ (R00286, EC 1.1.1.22). Catalysed by UDPglucose 6-dehydrogenase: ugdh (139300227).
(2) UDP-glucuronate => UDP-D-xylose. UDP-glucuronate <=> UDP-D-xylose + CO2 (R01384, EC 4.1.1.35). Catalysed by UDP-glucuronate decarboxylase: uxs1 (139292245).
(3) UDP-D-xylose <=> UDP-L-arabinose. Reaction R01473.

[Further reactions]
- N-Acetyl-alpha-D-galactosamine 1-phosphate <=> UDP-N-acetyl-D-galactosamine. UTP + N-Acetyl-alpha-D-galactosamine 1-phosphate <=> Diphosphate + UDP-N-acetyl-D-galactosamine (R10183, EC 2.7.7.83). Catalysed by UDP-N-acetylglucosamine/UDP-N-acetylgalactosamine diphosphorylase: uap1, uap1l1.
- N-Acetyl-D-glucosamine => N-Acetyl-D-glucosamine 6-phosphate. ATP + N-Acetyl-D-glucosamine <=> ADP + N-Acetyl-D-glucosamine 6-phosphate (R01201, EC 2.7.1.59). Catalysed by N-acetylglucosamine kinase: nagk (139305936).
- alpha-D-Galactose => alpha-D-Galactose 1-phosphate. ATP + alpha-D-Galactose <=> ADP + alpha-D-Galactose 1-phosphate (R01092, EC 2.7.1.6). Catalysed by galactokinase: galk1 (139303395).
- UDP-glucose <=> UDP-alpha-D-galactose (R00291, EC 5.1.3.2). Catalysed by UDP-glucose 4-epimerase: gale (139297578).
- L-Fucose 1-phosphate <=> GDP-L-fucose. GTP + L-Fucose 1-phosphate <=> Diphosphate + GDP-L-fucose (R01951, EC 2.7.7.30). Catalysed by fucose-1-phosphate guanylyltransferase: fpgt (139287732).
- D-Glucuronate => D-Glucuronate 1-phosphate. ATP + D-Glucuronate <=> ADP + D-Glucuronate 1-phosphate (R01476, EC 2.7.1.43). Catalysed by glucuronokinase: gkup (139285660).
- N-Acetyl-D-glucosamine <=> N-Acetyl-D-mannosamine (R01207, EC 5.1.3.8). Catalysed by N-acylglucosamine 2-epimerase: renbp (139289330).
- N-Acetyl-D-mannosamine => N-Acetyl-D-mannosamine 6-phosphate. ATP + N-Acetyl-D-mannosamine <=> ADP + N-Acetyl-D-mannosamine 6-phosphate (R02705, EC 2.7.1.60). Catalysed by bifunctional UDP-N-acetylglucosamine 2-epimerase / N-acetylmannosamine kinase: gne (139294710).
- N-Acetyl-D-glucosamine 6-phosphate => D-Glucosamine 6-phosphate. N-Acetyl-D-glucosamine 6-phosphate + H2O <=> D-Glucosamine 6-phosphate + Acetate (R02059, EC 3.5.1.25). Catalysed by N-acetylglucosamine-6-phosphate deacetylase: amdhd2 (139300702).
- alpha-D-Glucose 6-phosphate <=> beta-D-Fructose 6-phosphate (R02740, EC 5.3.1.9). Catalysed by glucose-6-phosphate isomerase: gpib (139285762), gpia (139286085).
- alpha-D-Glucose 6-phosphate <=> D-Fructose 6-phosphate (R13199, EC 5.3.1.9). Catalysed by glucose-6-phosphate isomerase: gpib, gpia.
- N-Acetyl-D-galactosamine => N-Acetyl-alpha-D-galactosamine 1-phosphate. N-Acetyl-D-galactosamine + ATP <=> N-Acetyl-alpha-D-galactosamine 1-phosphate + ADP (R08967, EC 2.7.1.157). Catalysed by N-acetylgalactosamine kinase: galk2 (139286850).

[Modules complete in this genome]
- UDP-Glc biosynthesis, Glc => UDP-Glc (M00549)
- UDP-Gal biosynthesis, Gal => UDP-Gal (M00554)
- UDP-GlcNAc biosynthesis, eukaryotes, Fru-6P => UDP-GlcNAc (M00892)
- UDP-GlcNAc biosynthesis, GlcNAc => UDP-GlcNAc (M01003)
- GDP-Man biosynthesis, Man => GDP-Man (M01015)
- GDP-Man biosynthesis, Fru-6P => GDP-Man (M01000)
